L-cysteine biosynthesis in Microbulbifer marinus

Class: Amino-acid biosynthesis. Proteins placed by automatic annotation (unreviewed entries).

Sub-pathway: L-cysteine from L-serine
Step 1 of 2: serine O-acetyltransferase (EC 2.3.1.30). Genes: SAMN05216562_1460 (A0A1H3XBX0), SAMN05216562_3079 (A0A1H4B3S9)
  L-serine + acetyl-CoA = O-acetyl-L-serine + CoA [RHEA:24560]
Step 2 of 2: cysteine synthase (EC 2.5.1.47). Genes: SAMN05216562_0939 (A0A1H3WMV5), SAMN05216562_1948 (A0A1H3YTD3)
  O-acetyl-L-serine + hydrogen sulfide = L-cysteine + acetate [RHEA:14829]
